MapMan bin: Coenzyme metabolism > iron-sulfur cluster assembly machinery > cytosolic CIA system > assembly phase > scaffold protein (NBP35)
Species: Phyllostachys edulis
Database: MapMan bin assignment (PLAZA 5.0)
Identifier: 7.11.3.1.2
Parent bin: Coenzyme metabolism > iron-sulfur cluster assembly machinery > cytosolic CIA system > assembly phase

Genes assigned to this bin (5):
- PH02Gene03243
- PH02Gene06164
- PH02Gene11327
- PH02Gene42870
- PH02Gene42871
